Organism: Erigeron canadensis
Source: MapMan bin assignment (PLAZA 5.0)

Subunit alpha (1):
ECA246G4989

Subunit beta (1):
ECA236G0129

MapMan bin: Cellular respiration > tricarboxylic acid cycle > succinyl-CoA ligase heterodimer
Identifier: 2.3.5
Parent bin: Cellular respiration > tricarboxylic acid cycle
Child terms with annotated genes: Cellular respiration > tricarboxylic acid cycle > succinyl-CoA ligase heterodimer > subunit alpha (1); Cellular respiration > tricarboxylic acid cycle > succinyl-CoA ligase heterodimer > subunit beta (1)
